TCA cycle in Shigella flexneri 2a 301

Genome GCF_000006925.2 (Gammaproteobacteria); 15 of 16 orthologous groups present.

- GltA, Citrate synthase (COG0372; EC 2.3.3.16): SF0577 (NP_706514.1, 427 aa)
- AcnA, Aconitase A (COG1048; EC 4.2.1.3): SF0892 (NP_706815.2, 726 aa), SF1280 (NP_707185.1, 891 aa)
- AcnB, Aconitase B (COG1049; EC 4.2.1.3): SF0115 (NP_706071.2, 865 aa)
- Icd, Isocitrate dehydrogenase (COG0538; EC 1.1.1.42): SF1155 (NP_707065.1, 416 aa)
- LeuB, Isocitrate dehydrogenase (COG0473; EC 1.1.1.42): SF0068 (NP_706026.3, 364 aa)
- SucA, 2-oxoglutarate dehydrogenase complex, dehydrogenase (E1) component (COG0567; EC 1.2.4.2): SF0571 (NP_706508.1, 933 aa)
- SucD, Succinyl-CoA synthetase, alpha subunit (COG0074; EC 6.2.1.5): SF0568 (NP_706505.1, 289 aa)
- SucC, Succinyl-CoA synthetase, beta subunit (COG0045; EC 6.2.1.5): SF0569 (NP_706506.1, 388 aa)
- SdhA, Succinate dehydrogenase, flavoprotein subunit (COG1053; EC 1.3.5.1): SF0574 (NP_706511.2, 588 aa), SF4312 (NP_710023.1, 602 aa)
- SdhB/FrdB, Succinate dehydrogenase, Fe-S protein subunit (COG0479; EC 1.3.5.1): SF0573 (NP_706510.1, 238 aa), SF4311 (NP_710022.2, 244 aa)
- TtdA, Fumarate hydratase class I, N-terminal domain (COG1951; EC 4.2.1.2): SF1635 (NP_707511.1, 548 aa), SF3102 (NP_708871.2, 269 aa), SF4101 (NP_709819.1, 548 aa)
- FumA, Fumarate hydratase class I, C-terminal domain (COG1838; EC 4.2.1.2): SF1635 (NP_707511.1, 548 aa), SF3103 (NP_708872.1, 201 aa), SF4101 (NP_709819.1, 548 aa)
- FumC, Fumarase hydratase, class II (COG0114; EC 4.2.1.2): SF1634 (NP_707510.1, 467 aa)
- Mdh, Malate dehydrogenase (COG0039; EC 1.1.1.37): SF3276 (NP_709033.2, 312 aa)
- AllD, Malate dehydrogenase (COG2055; EC 1.1.1.37): SF0751 (NP_706679.1, 361 aa), SF3619 (NP_709360.1, 332 aa)
Not found in this genome: IcdM (COG2838)
